RND3 GTPase cycle

Organism: Saccharomyces cerevisiae
Source: Reactome R-SCE-9696264

Inferred computationally, by protein orthology, from the curated human pathway; names of forms and residue numbers follow that pathway's proteins.

Part of: RHO GTPase cycle

PMID: 26756630, 27555595

Steps:

(1) RND3 binds GTP
Inputs: GTP [cytosol] + Homologues of RND3 [plasma membrane]
Outputs: RND3:GTP [plasma membrane]
Where:
  Homologues of RND3 = any of RND3 (RHO1), RND3 (RHO2), RND3 (RHO3), RND3 (RHO4)
  RND3:GTP = complex of GTP, Homologues of RND3
PMID: 8649376

Genes (4): RHO1, RHO2, RHO3, RHO4